# POC5
Organism: Homo sapiens
Evidence: text mining, prediction, high-throughput screens or automatic expansion of pathway diagrams; not curated as such by hand
Identifier: Q8NA72
Protein name: Centrosomal protein POC5

Text-mined or predicted regulation:
1. Transcription factors without a cited paper, each regulates transcription of POC5: CEBPA, CTCF, E2F1, E2F4, ETS1, FOS, FOXA1, GATA3, MITF, STAT1, TFAP2C [PAZAR, DoRothEA confidence D]